One subsystem of AGORA2 Lachnospira pectinoschiza ERR1022352, a genome-scale metabolic model of Lachnospira pectinoschiza ERR1022352, version 2.01: 9 reactions and 9 genes.
Reactions are grouped by the subsystem they have in other AGORA2 strains.

1. 3,4-Dihydroxy-2-butanone-4-phosphate synthase, EC 4.1.99.12
   D-ribulose 5-phosphate(2-) => 3,4-dihydroxy-2-butanone 4-phosphate + Formate + proton  (cytoplasm)
   Genes: ERR1022352.contigs.RAST.CDS.1278 and ERR1022352.contigs.RAST.CDS.1278
   MetaNetX MNXR26412

2. riboflavin synthase, EC 2.5.1.9
   4-(1-D-Ribitylamino)-5-aminouracil + 3,4-dihydroxy-2-butanone 4-phosphate => 6,7-Dimethyl-8-(1-D-ribityl)lumazine + 2 Water + hydrogenphosphate  (cytoplasm)
   Genes: ERR1022352.contigs.RAST.CDS.1279
   MetaNetX MNXR82301

3. riboflavin synthase, EC 2.5.1.9
   2 6,7-Dimethyl-8-(1-D-ribityl)lumazine => 4-(1-D-Ribitylamino)-5-aminouracil + Riboflavin  (cytoplasm)
   Genes: ERR1022352.contigs.RAST.CDS.1277
   MetaNetX MNXR84099

4. Riboflavin Kinase, EC 2.7.1.26
   ATP + Riboflavin => ADP + FMN + proton  (cytoplasm)
   Genes: ERR1022352.contigs.RAST.CDS.1647 and ERR1022352.contigs.RAST.CDS.1647
   KEGG R00549; MetaNetX MNXR103429

5. FMN Adenylyltransferase, EC 2.7.7.2
   ATP + FMN + proton => Flavin adenine dinucleotide oxidized + Diphosphate  (cytoplasm)
   Genes: ERR1022352.contigs.RAST.CDS.1647 and ERR1022352.contigs.RAST.CDS.1647
   Rhea 17240; KEGG R00161; MetaNetX MNXR95501

6. GTP cyclohydrolase II, EC 3.5.4.25
   GTP + 3 Water => 2,5-Diamino-6-hydroxy-4-(5-phosphoribosylamino)-pyrimidine + Formate + 2 proton + Diphosphate  (cytoplasm)
   Genes: ERR1022352.contigs.RAST.CDS.1278
   MetaNetX MNXR2835

7. diaminohydroxyphosphoribosylaminopyrimidine deaminase, EC 3.5.4.26
   2,5-Diamino-6-hydroxy-4-(5-phosphoribosylamino)-pyrimidine + Water + proton => 5-Amino-6-(5-phosphoribosylamino)uracil + Ammonium  (cytoplasm)
   Genes: ERR1022352.contigs.RAST.CDS.1276 and ERR1022352.contigs.RAST.CDS.1276
   MetaNetX MNXR82287

8. 5-amino-6-(5-phosphoribosylamino)uracil reductase, EC 1.1.1.193
   5-Amino-6-(5-phosphoribosylamino)uracil + proton + Nicotinamide adenine dinucleotide phosphate - reduced => 5-Amino-6-(5-phosphoribitylamino)uracil + Nicotinamide adenine dinucleotide phosphate  (cytoplasm)
   Genes: ERR1022352.contigs.RAST.CDS.1276
   MetaNetX MNXR745

9. GTP diphosphokinase, EC 2.7.6.5
   ATP + GTP => AMP + Guanosine 3-diphosphate 5-triphosphate + proton  (cytoplasm)
   Genes: ERR1022352.contigs.RAST.CDS.2241 or ERR1022352.contigs.RAST.CDS.1097 or ERR1022352.contigs.RAST.CDS.236 or ERR1022352.contigs.RAST.CDS.283
   MetaNetX MNXR69192

Genes: ERR1022352.contigs.RAST.CDS.1276, ERR1022352.contigs.RAST.CDS.1278, ERR1022352.contigs.RAST.CDS.1647, ERR1022352.contigs.RAST.CDS.2241, ERR1022352.contigs.RAST.CDS.1097, ERR1022352.contigs.RAST.CDS.236, ERR1022352.contigs.RAST.CDS.283, ERR1022352.contigs.RAST.CDS.1279, ERR1022352.contigs.RAST.CDS.1277

Subsystem: Vitamin B2 metabolism